Selenocysteinyl-tRNA(Sec) biosynthesis in Allobogoriella caseilytica

Class: Aminoacyl-tRNA biosynthesis. Proteins placed by automatic annotation (unreviewed entries).

Sub-pathway: L-seryl-tRNA(Sec) from L-serine and tRNA(Sec)
Step 1 of 1: serine--tRNA ligase (EC 6.1.1.11). Genes: serS (EDD31_1538, A0A3N2BD59)
  tRNA(Sec) + L-serine + ATP = L-seryl-tRNA(Sec) + AMP + diphosphate + H(+) [RHEA:42580]
  tRNA(Ser) + L-serine + ATP = L-seryl-tRNA(Ser) + AMP + diphosphate + H(+) [RHEA:12292]
